# Adenylosuccinate Lyase Deficiency (SMP0120670, PW121926)

Organism: Rattus norvegicus
Category: Metabolite Pathway / Disease
Propagated by homology from SMP0000167

## Summary
Adenylosuccinate Lyase Deficiency. (Adenylosuccinase Deficiency ; Adenylosuccinate monophosphate lyase deficiency) is a rare autosomal recessive disease caused by a mutation in the ADSL gene which codes for adenylosuccinate lyase. A deficiency in this enzyme results in accumulation of succinyladenosine in plasma, spinal fluid, and urine. Symptoms, which present at birth, include hyptonia, seizures, mental retardation, and encephalopathy. Treatment includes allopurinol.

## Proteins
Ectonucleoside triphosphate diphosphohydrolase 8 (Entpd8, Q5DRK1); Guanylate kinase 1, isoform CRA_b (Guk1, Q71RR7); 5'-nucleotidase domain-containing protein 2 (Nt5dc2, Q5M7U9); Deoxycytidine kinase (Dck, P48769); Adenine phosphoribosyltransferase (Aprt, P36972); Purine nucleoside phosphorylase (Pnp, A6KEC5); Hypoxanthine-guanine phosphoribosyltransferase (Hprt1, Q62926); Guanine deaminase (Gda, Q9WTT6); ADP-sugar pyrophosphatase (Nudt5, Q6AY63); Bis(5'-nucleosyl)-tetraphosphatase [asymmetrical] (Nudt2, Q6PEC0); Ectonucleoside triphosphate diphosphohydrolase 5 (Entpd5, Q6P6S9); Nucleoside diphosphate kinase 6 (Nme6, O88426); GMP synthase [glutamine-hydrolyzing] (Gmps, Q4V7C6); Amidophosphoribosyltransferase (Ppat, P35433); Thioredoxin (Txn1, P11232); Ribonucleoside-diphosphate reductase (Rrm1, Q5U2Q5); Ribonucleoside-diphosphate reductase subunit M2 (Rrm2, Q4KLN6); Adenylosuccinate synthetase isozyme 2 (Adss2, D4AEP0); AMP deaminase 1 (Ampd1, Q6LDJ4); ATPase family AAA domain-containing protein 1 (Atad1, B3STU2); Adenosine deaminase (Ada, Q920P6); Adenylate kinase isoenzyme 1 (Ak1, Q9JJN3); cAMP-specific 3',5'-cyclic phosphodiesterase 4D (Pde4d, Q8CG06); Xanthine dehydrogenase/oxidase (Xdh, Q63157); Guanylate cyclase soluble subunit alpha-2 (Gucy1a2, Q54A43); Guanylate cyclase soluble subunit beta-1 (Gucy1b1, Q8CH88); cAMP and cAMP-inhibited cGMP 3',5'-cyclic phosphodiesterase 10A (Pde10a, Q9QYJ5); Ribose-phosphate pyrophosphokinase 1 (Prps1, Q5M8A4); Phosphoribosylformylglycinamidine synthase; Multifunctional protein ADE2 (Paics, P51583); Trifunctional purine biosynthetic protein adenosine-3 (Gart, G3V918); Inosine triphosphate pyrophosphatase (Itpa, D3ZW55); Bifunctional purine biosynthesis protein PURH (Atic, Q6IN16); GMP reductase 1 (Gmpr, Q9Z244); Inosine-5'-monophosphate dehydrogenase 1 (Impdh1, D3ZLZ7); Adenylosuccinate lyase (Adsl, D3ZW08)

## Metabolites
10-Formyltetrahydrofolate; 2'-Deoxyguanosine 5'-monophosphate; 5'-Phosphoribosyl-N-formylglycinamide; 5-Aminoimidazole ribonucleotide; 5-Aminoimidazole-4-carboxamide; 5-Phosphoribosylamine; 5-amino-1-(5-phospho-D-ribosyl)imidazole-4-carboxylate; AICAR; Adenine; Adenosine; Adenosine diphosphate; Adenosine diphosphate ribose; Adenosine monophosphate; Adenosine triphosphate; Adenylsuccinic acid; Ammonia; Carbon dioxide; D-Ribose 5-phosphate; Deoxyadenosine; Deoxyadenosine monophosphate; Deoxyadenosine triphosphate; Deoxyguanosine; Deoxyinosine; Deoxyribose 1-phosphate; Diguanosine tetraphosphate; Fumaric acid; Glycine; Glycineamideribotide; Guanine; Guanosine; Guanosine 2',3'-cyclic phosphate; Guanosine diphosphate; Guanosine monophosphate; Guanosine triphosphate; Hydrogen peroxide; Hypoxanthine; IDP; Inosine; Inosine triphosphate; Inosinic acid; L-Aspartic acid; L-Glutamic acid; L-Glutamine; NAD; NADH; NADP; NADPH; Oxygen; Phosphate; Phosphoribosyl formamidocarboxamide; Phosphoribosyl pyrophosphate; Phosphoribosylformylglycineamidine; Phosphoric acid; Pyrophosphate; Ribose 1-phosphate; SAICAR; Tetrahydrofolic acid; Uric acid; Water; Xanthine; Xanthosine; Xanthylic acid; cAMP; dADP; dGDP; dGTP

## Steps
1. Adenosine triphosphate + Guanosine diphosphate <=> Adenosine diphosphate + Guanosine triphosphate; catalyst: Nucleoside diphosphate kinase 6 (Nme6); EC 2.7.4.6; in Cytoplasm
2. Guanosine triphosphate + Water => Guanosine diphosphate + Phosphate; catalyst: Ectonucleoside triphosphate diphosphohydrolase 8 (Entpd8); EC 3.6.1.5; in Cell Membrane
3. Adenosine monophosphate + Adenosine triphosphate => 2 Adenosine diphosphate; catalyst: Adenylate kinase isoenzyme 1 (Ak1); in Cytoplasm
4. Water + Diguanosine tetraphosphate => Guanosine monophosphate + Guanosine triphosphate; catalyst: Bis(5'-nucleosyl)-tetraphosphatase [asymmetrical] (Nudt2); EC 3.6.1.17; in Cytoplasm
5. Guanosine monophosphate + Adenosine triphosphate <=> Adenosine diphosphate + Guanosine diphosphate; catalyst: Guanylate kinase 1, isoform CRA_b (Guk1); EC 2.7.4.8; in Cytoplasm
6. Guanosine monophosphate + Pyrophosphate <=> Phosphoribosyl pyrophosphate + Guanine; catalyst: Adenine phosphoribosyltransferase (Aprt), Hypoxanthine-guanine phosphoribosyltransferase (Hprt1); EC 2.4.2.7; in Cytoplasm
7. Water + Guanine => Ammonia + Xanthine; catalyst: Guanine deaminase (Gda); EC 3.5.4.3; in Cytoplasm
8. Xanthine + Water + NAD => NADH + Uric acid; catalyst: Xanthine dehydrogenase/oxidase (Xdh); in Peroxisome
9. Guanosine monophosphate + Water => Guanosine + Phosphoric acid; catalyst: Cytosolic purine 5'-nucleotidase (Nt5dc2); EC 3.1.3.5; in Cytoplasm
10. Guanosine + Phosphate <=> Ribose 1-phosphate + Guanine; catalyst: Purine nucleoside phosphorylase (Pnp); EC 2.4.2.1; in Cytoplasm
11. Water + Guanosine diphosphate => Phosphate + Guanosine monophosphate; catalyst: Ectonucleoside triphosphate diphosphohydrolase 5 (Entpd5); in Endoplasmic Reticulum Membrane
12. Adenosine diphosphate ribose + Water => Adenosine monophosphate + D-Ribose 5-phosphate; catalyst: ADP-sugar pyrophosphatase (Nudt5); in Cytoplasm
13. Adenosine triphosphate + D-Ribose 5-phosphate <=> Adenosine monophosphate + Phosphoribosyl pyrophosphate; catalyst: Ribose-phosphate pyrophosphokinase 3 (Prps1); EC 2.7.6.1; in Cytoplasm
14. Glycine + 5-Phosphoribosylamine + Adenosine triphosphate => Adenosine diphosphate + Phosphate + Glycineamideribotide; catalyst: Trifunctional purine biosynthetic protein adenosine-3 (Gart); in Cytoplasm
15. 10-Formyltetrahydrofolate + Glycineamideribotide => 5'-Phosphoribosyl-N-formylglycinamide + Tetrahydrofolic acid; catalyst: Trifunctional purine biosynthetic protein adenosine-3 (Gart); in Cytoplasm
16. 5-amino-1-(5-phospho-D-ribosyl)imidazole-4-carboxylate <=> 5-Aminoimidazole ribonucleotide + Carbon dioxide; catalyst: Multifunctional protein ADE2 (Paics); in Cytoplasm
17. L-Aspartic acid + 5-amino-1-(5-phospho-D-ribosyl)imidazole-4-carboxylate + Adenosine triphosphate <=> SAICAR + Adenosine diphosphate + Phosphoric acid; catalyst: Multifunctional protein ADE2 (Paics); in Cytoplasm
18. SAICAR <=> Fumaric acid + AICAR; catalyst: Adenylosuccinate lyase (Adsl); EC 4.3.2.2; in Cytoplasm
19. AICAR + 10-Formyltetrahydrofolate <=> Tetrahydrofolic acid + Phosphoribosyl formamidocarboxamide; catalyst: Bifunctional purine biosynthesis protein PURH (Atic); in Cytoplasm
20. AICAR + Pyrophosphate <=> 5-Aminoimidazole-4-carboxamide + Phosphoribosyl pyrophosphate; catalyst: Adenine phosphoribosyltransferase (Aprt); EC 2.4.2.7; in Cytoplasm
21. Water + Guanosine triphosphate => Guanosine monophosphate + Pyrophosphate; catalyst: Inosine triphosphate pyrophosphatase (Itpa); EC 3.6.1.19; in Cytoplasm
22. Adenosine monophosphate + Water <=> Inosinic acid + Ammonia; catalyst: AMP deaminase 1 (Ampd1); EC 3.5.4.6; in Cytoplasm
23. Inosinic acid + Water <=> Phosphoribosyl formamidocarboxamide; catalyst: Bifunctional purine biosynthesis protein PURH (Atic); in Cytoplasm
24. Inosinic acid + Water + NAD => NADH + Xanthylic acid; catalyst: Inosine-5'-monophosphate dehydrogenase 1 (Impdh1); EC 1.1.1.205; in Cytoplasm
25. Adenosine triphosphate + Ammonia + Xanthylic acid => Adenosine monophosphate + Guanosine monophosphate + Pyrophosphate; catalyst: GMP synthase [glutamine-hydrolyzing] (Gmps); EC 6.3.5.2; in Cytoplasm
26. Water + Xanthylic acid => Xanthosine + Phosphate; catalyst: Cytosolic purine 5'-nucleotidase (Nt5dc2); EC 3.1.3.5; in Cytoplasm
27. Xanthosine + Phosphate <=> Ribose 1-phosphate + Xanthine; catalyst: Purine nucleoside phosphorylase (Pnp); EC 2.4.2.1; in Cytoplasm
28. Xanthylic acid + Pyrophosphate <=> Phosphoribosyl pyrophosphate + Xanthine; catalyst: Hypoxanthine-guanine phosphoribosyltransferase (Hprt1); EC 2.4.2.8; in Cytoplasm
29. Inosinic acid + Ammonia + NADP <=> Guanosine monophosphate + NADPH; catalyst: GMP reductase 1 (Gmpr); EC 1.7.1.7; in Cytoplasm
30. Inosinic acid + Water => Inosine + Phosphate; catalyst: Cytosolic purine 5'-nucleotidase (Nt5dc2); EC 3.1.3.5; in Cytoplasm
31. Inosine + Phosphate <=> Ribose 1-phosphate + Hypoxanthine; catalyst: Purine nucleoside phosphorylase (Pnp); EC 2.4.2.1; in Cytoplasm
32. Hypoxanthine + Oxygen + Water => Xanthine + Hydrogen peroxide; catalyst: Xanthine dehydrogenase/oxidase (Xdh); in Peroxisome
33. Inosinic acid + Pyrophosphate <=> Hypoxanthine + Phosphoribosyl pyrophosphate; catalyst: Hypoxanthine-guanine phosphoribosyltransferase (Hprt1); EC 2.4.2.8; in Cytoplasm
34. L-Aspartic acid + Inosinic acid + Guanosine triphosphate <=> Adenylsuccinic acid + Phosphate + Guanosine diphosphate; catalyst: Adenylosuccinate synthetase isozyme 2 (Adss2); EC 6.3.4.4; in Cytoplasm
35. Adenylsuccinic acid <=> Fumaric acid + Adenosine monophosphate; catalyst: Adenylosuccinate lyase (Adsl); EC 4.3.2.2; in Cytoplasm
36. Water + Adenosine => Inosine + Ammonia; catalyst: Adenosine deaminase (Ada); EC 3.5.4.4; in Cytoplasm
37. Adenosine + Phosphate <=> Ribose 1-phosphate + Adenine; catalyst: Purine nucleoside phosphorylase (Pnp); EC 2.4.2.1; in Cytoplasm
38. Adenosine monophosphate + Pyrophosphate <=> Phosphoribosyl pyrophosphate + Adenine; catalyst: Adenine phosphoribosyltransferase (Aprt); EC 2.4.2.7; in Cytoplasm
39. Water + Adenosine diphosphate <=> Adenosine monophosphate + Phosphoric acid; catalyst: Ectonucleoside triphosphate diphosphohydrolase 5 (Entpd5); in Endoplasmic Reticulum Membrane
40. Adenosine triphosphate + Water => Adenosine diphosphate + Phosphoric acid; catalyst: ATPase family AAA domain-containing protein 1 (Atad1); EC 3.6.1.3; in Peroxisome
41. Adenosine triphosphate => cAMP + Pyrophosphate; in Cytoplasm
42. Water + cAMP => Adenosine monophosphate; catalyst: cAMP-specific 3',5'-cyclic phosphodiesterase 4D (Pde4d); EC 3.1.4.53; in Cytoplasm
43. Deoxyadenosine monophosphate + Adenosine triphosphate <=> Adenosine diphosphate + dADP; catalyst: Adenylate kinase isoenzyme 1 (Ak1); in Cytoplasm
44. Adenosine triphosphate + dADP <=> Deoxyadenosine triphosphate + Adenosine diphosphate; catalyst: Nucleoside diphosphate kinase 6 (Nme6); EC 2.7.4.6; in Cytoplasm
45. dADP + Thioredoxin (Txn1) + Water <=> Adenosine diphosphate + Thioredoxin (Txn1); catalyst: Ribonucleoside-diphosphate reductase 1 (Rrm1, Rrm2); EC 1.17.4.1; in Cytosol
46. dADP + Phosphate => Deoxyadenosine triphosphate + Water; catalyst: Ectonucleoside triphosphate diphosphohydrolase 5 (Entpd5); in Endoplasmic Reticulum
47. Deoxyadenosine monophosphate + Water <=> Deoxyadenosine + Phosphoric acid; catalyst: Cytosolic purine 5'-nucleotidase (Nt5dc2); EC 3.1.3.5; in Cytoplasm
48. Deoxyadenosine + Phosphate <=> Deoxyribose 1-phosphate + Adenine; catalyst: Purine nucleoside phosphorylase (Pnp); EC 2.4.2.1; in Cytoplasm
49. Deoxyadenosine + Water <=> Deoxyinosine + Ammonia; catalyst: Adenosine deaminase (Ada); EC 3.5.4.4; in Cytoplasm
50. Deoxyinosine + Phosphate <=> Deoxyribose 1-phosphate + Hypoxanthine; catalyst: Purine nucleoside phosphorylase (Pnp); EC 2.4.2.1; in Cytoplasm
51. Guanosine triphosphate => Guanosine 2',3'-cyclic phosphate + Pyrophosphate; catalyst: Guanylate cyclase (Gucy1b1, Gucy1a2); EC 4.6.1.2; in Cytoplasm
52. Water + Guanosine 2',3'-cyclic phosphate => Guanosine monophosphate; catalyst: cAMP and cAMP-inhibited cGMP 3',5'-cyclic phosphodiesterase 10A (Pde10a); in Cytoplasm
53. dGDP + Thioredoxin (Txn1) + Water <=> Guanosine diphosphate + Thioredoxin (Txn1); catalyst: Ribonucleoside-diphosphate reductase 1 (Rrm1, Rrm2); EC 1.17.4.1; in Cytosol
54. Water + Adenosine triphosphate + 5'-Phosphoribosyl-N-formylglycinamide + L-Glutamine => L-Glutamic acid + Adenosine diphosphate + Phosphoric acid + Phosphoribosylformylglycineamidine; catalyst: Phosphoribosylformylglycinamidine synthase; EC 6.3.5.3; in Cytoplasm
55. 5-Phosphoribosylamine + L-Glutamic acid + Pyrophosphate <=> Water + Phosphoribosyl pyrophosphate + L-Glutamine; catalyst: Amidophosphoribosyltransferase (Ppat); EC 2.4.2.14; in Cytoplasm
56. Adenosine triphosphate + Phosphoribosylformylglycineamidine => Phosphate + Adenosine diphosphate + 5-Aminoimidazole ribonucleotide; catalyst: Trifunctional purine biosynthetic protein adenosine-3 (Gart); in Cytosol
57. Adenosine triphosphate + dGDP => dGTP + Adenosine diphosphate; catalyst: Nucleoside diphosphate kinase 6 (Nme6); EC 2.7.4.6; in Cytoplasm
58. 2'-Deoxyguanosine 5'-monophosphate + Adenosine triphosphate <=> Adenosine diphosphate + dGDP; catalyst: Guanylate kinase 1, isoform CRA_b (Guk1); EC 2.7.4.8; in Cytoplasm
59. 2'-Deoxyguanosine 5'-monophosphate + Water <=> Deoxyguanosine + Phosphate; catalyst: Cytosolic purine 5'-nucleotidase (Nt5dc2); EC 3.1.3.5; in Cytoplasm
60. Adenosine triphosphate + Deoxyguanosine <=> Adenosine diphosphate + 2'-Deoxyguanosine 5'-monophosphate; catalyst: Deoxyguanosine kinase (Dck); EC 2.7.1.113; in Mitochondrion
61. Deoxyguanosine + Phosphate <=> Deoxyribose 1-phosphate + Guanine; catalyst: Purine nucleoside phosphorylase (Pnp); EC 2.4.2.1; in Cytoplasm
62. IDP + Water => Inosinic acid + Phosphate; catalyst: Ectonucleoside triphosphate diphosphohydrolase 8 (Entpd8); EC 3.6.1.5; in Cytoplasm
63. Water + Inosine triphosphate => Inosinic acid + Pyrophosphate; catalyst: Inosine triphosphate pyrophosphatase (Itpa); EC 3.6.1.19; in Cytoplasm
64. IDP + Adenosine triphosphate <=> Inosine triphosphate + Adenosine diphosphate; catalyst: Nucleoside diphosphate kinase 6 (Nme6); EC 2.7.4.6; in Cytoplasm
65. Water + Inosine triphosphate => IDP + Phosphate; catalyst: Ectonucleoside triphosphate diphosphohydrolase 8 (Entpd8); EC 3.6.1.5; in Cytoplasm

## Linked pathways
Pentose Phosphate Pathway (SMP0000031) via Phosphoribosyl pyrophosphate

## References
PMID 25112391, PMID 16839792, PMID 15489334, PMID 10453732, PMID 17095758, PMID 15632090, PMID 15326124, PMID 7821805, PMID 22673903, PMID 8112572, PMID 19343716, PMID 1783384, PMID 1781355, PMID 1373820, PMID 2822704, PMID 2555779, PMID 2154494